Organism: Simplicispira metamorpha. Proteins placed by automatic annotation (unreviewed entries).

Sub-pathway: L-homocysteine from S-adenosyl-L-homocysteine
Step 1 of 1: adenosylhomocysteinase (EC 3.13.2.1). Genes: ahcY (EV674_11958, A0A4R2N5Z9)
  S-adenosyl-L-homocysteine + H2O = L-homocysteine + adenosine [RHEA:21708]

Pathway: L-homocysteine biosynthesis (amino-acid biosynthesis) in Simplicispira metamorpha.
